L-lysine biosynthesis via DAP pathway in Nonomuraea rhodomycinica

Class: Amino-acid biosynthesis. Proteins placed by automatic annotation (unreviewed entries).

Sub-pathway: (S)-tetrahydrodipicolinate from L-aspartate
Step 1 of 4: aspartate kinase (EC 2.7.2.4). Genes: HT134_31575 (A0A7Y6IUI1)
  L-aspartate + ATP = 4-phospho-L-aspartate + ADP [RHEA:23776]
Step 2 of 4: aspartate-semialdehyde dehydrogenase (EC 1.2.1.11). Genes: asd (HT134_31580, A0A7Y6IVL3)
  L-aspartate 4-semialdehyde + phosphate + NADP(+) = 4-phospho-L-aspartate + NADPH + H(+) [RHEA:24284]
Step 3 of 4: 4-hydroxy-tetrahydrodipicolinate synthase (EC 4.3.3.7). Genes: dapA (HT134_10075, A0A7Y6ILP6), dapA (HT134_31720, A0A7Y6IV54)
  L-aspartate 4-semialdehyde + pyruvate = (2S,4S)-4-hydroxy-2,3,4,5-tetrahydrodipicolinate + H2O + H(+) [RHEA:34171]
Step 4 of 4: 4-hydroxy-tetrahydrodipicolinate reductase (EC 1.17.1.8). Genes: dapB (HT134_10160, A0A7Y6ILQ7)
  (S)-2,3,4,5-tetrahydrodipicolinate + NAD(+) + H2O = (2S,4S)-4-hydroxy-2,3,4,5-tetrahydrodipicolinate + NADH + H(+) [RHEA:35323]
  (S)-2,3,4,5-tetrahydrodipicolinate + NADP(+) + H2O = (2S,4S)-4-hydroxy-2,3,4,5-tetrahydrodipicolinate + NADPH + H(+) [RHEA:35331]

Sub-pathway: LL-2,6-diaminopimelate from (S)-tetrahydrodipicolinate (succinylase route)
Step 1 of 3: 2,3,4,5-tetrahydropyridine-2,6-dicarboxylate N-succinyltransferase (EC 2.3.1.117). Genes: dapD (HT134_06340, A0A7Y6MAJ5)
  (S)-2,3,4,5-tetrahydrodipicolinate + succinyl-CoA + H2O = (S)-2-succinylamino-6-oxoheptanedioate + CoA [RHEA:17325]
Step 3 of 3: succinyl-diaminopimelate desuccinylase (EC 3.5.1.18). Genes: HT134_02695 (A0A7Y6IJV6)
  N-succinyl-(2S,6S)-2,6-diaminopimelate + H2O = (2S,6S)-2,6-diaminopimelate + succinate [RHEA:22608]

Sub-pathway: DL-2,6-diaminopimelate from LL-2,6-diaminopimelate
Step 1 of 1: diaminopimelate epimerase (EC 5.1.1.7). Genes: dapF (HT134_09635, A0A7Y6ILK6)
  (2S,6S)-2,6-diaminopimelate = meso-2,6-diaminopimelate [RHEA:15393]

Sub-pathway: L-lysine from DL-2,6-diaminopimelate
Step 1 of 1: diaminopimelate decarboxylase (EC 4.1.1.20). Genes: lysA (HT134_15145, A0A7Y6MCE7)
  meso-2,6-diaminopimelate + H(+) = L-lysine + CO2 [RHEA:15101]
